Predicted complex ANXA8L1-GOT1
Organism: Homo sapiens
Complex Portal accession: CPX-25685

Components:
GOT1 (Aspartate aminotransferase, cytoplasmic, UniProt P17174)
ANXA8L1 (Annexin A8-like protein 1, UniProt Q5VT79)

hu.MAP: huMAP3_04261.1
Evidence: machine learning method evidence used in automatic assertion (ECO:0008004)